One subsystem of EMBL GEMs Micromonospora yangpuensis DSM 45577, a genome-scale metabolic model of Micromonospora yangpuensis DSM 45577: 74 reactions and 68 genes.
The model file names no subsystems; reactions are grouped by the subsystem or pathway that their identifiers have in BiGG, VMH, KEGG or MetaCyc, so a group may be only a fragment of its pathway.

1. 2 Phosphoglycolate transport inout via proton symport
   H+ [extracellular space] + 2-Phosphoglycolate [extracellular space] <=> 2-Phosphoglycolate [cytosol] + H+ [cytosol]

2. 5 Methylthio D ribose transport inout via proton symport
   5-Methylthio-D-ribose [extracellular space] + H+ [extracellular space] <=> 5-Methylthio-D-ribose [cytosol] + H+ [cytosol]

3. L arabinitol transport via passive diffusion
   L Arabinitol [extracellular space] <=> L Arabinitol [cytosol]

4. 4 aminobenzoate extracellular to cytosol
   4-Aminobenzoate [extracellular space] <=> 4-Aminobenzoate [cytosol]

5. ACYSBMNt
   Acetyl-cystine-bimane [cytosol] <=> Acetyl-cystine-bimane [extracellular space]

6. L-arabinose transport via ABC system, EC 3.6.3.17
   ATP [cytosol] + H2O [cytosol] + L-Arabinose [extracellular space] => ADP [cytosol] + L-Arabinose [cytosol] + H+ [cytosol] + Phosphate [cytosol]
   Genes: WP_091433431.1 or (WP_091435420.1 and WP_091435736.1 and WP_091437416.1)

7. L aspartate reversible transport via proton symport
   L-Aspartate [extracellular space] + H+ [extracellular space] <=> L-Aspartate [cytosol] + H+ [cytosol]
   Genes: WP_091435540.1

8. BMNt
   Bimane [cytosol] <=> Bimane [extracellular space]

9. Butanesulfonate transport via ABC system
   ATP [cytosol] + H2O [cytosol] + Butanesulfonate [extracellular space] => ADP [cytosol] + H+ [cytosol] + Phosphate [cytosol] + Butanesulfonate [cytosol]

10. Cadmium transport out via ABC system, EC 3.6.3.46
   ATP [cytosol] + Cadmium [cytosol] + H2O [cytosol] => ADP [cytosol] + H+ [cytosol] + Phosphate [cytosol] + Cadmium [extracellular space]
   Genes: WP_091435797.1

11. Oligo-cellulose (6) transport via ABC system
   ATP [cytosol] + H2O [cytosol] + Cellulose (n=6 repeating units) [extracellular space] => ADP [cytosol] + H+ [cytosol] + Phosphate [cytosol] + Cellulose (n=6 repeating units) [cytosol]

12. Choline sulfate transport in via ABC system
   ATP [cytosol] + H2O [cytosol] + Choline sulfate [extracellular space] => ADP [cytosol] + H+ [cytosol] + Phosphate [cytosol] + Choline sulfate [cytosol]

13. Chloride transport via proton antiport (2:1) (periplasm)
   H+ [cytosol] + 2 Chloride [extracellular space] <=> 2 Chloride [cytosol] + H+ [extracellular space]

14. Cobalt (Co+2) transport via diffusion (extracellular to cytoplasm)
   Co2+ [cytosol] <=> Co2+ [extracellular space]
   Genes: WP_091433872.1

15. Ethanesulfonate transport via ABC system
   ATP [cytosol] + H2O [cytosol] + Ethanesulfonate [extracellular space] => ADP [cytosol] + H+ [cytosol] + Phosphate [cytosol] + Ethanesulfonate [cytosol]

16. Iron (II) transport via ABC system
   ATP [cytosol] + H2O [cytosol] + Fe2+ [extracellular space] => ADP [cytosol] + Fe2+ [cytosol] + H+ [cytosol] + Phosphate [cytosol]
   Genes: (WP_091441012.1 and WP_091446988.1) or (WP_091435641.1 and WP_091435642.1 and WP_091446161.1)

17. Iron (III) transport via ABC system, EC 3.6.3.30
   ATP [cytosol] + H2O [cytosol] + Fe3+ [extracellular space] => ADP [cytosol] + Fe3+ [cytosol] + H+ [cytosol] + Phosphate [cytosol]
   Genes: WP_091441012.1 and WP_091446988.1

18. D galactose transport in via proton symport
   D-Galactose [extracellular space] + H+ [extracellular space] => D-Galactose [cytosol] + H+ [cytosol]
   Genes: WP_091437051.1

19. Galactitol transport via PEP:Pyr PTS
   Phosphoenolpyruvate [cytosol] + Galactitol [extracellular space] => Galactitol 1-phosphate [cytosol] + Pyruvate [cytosol]

20. D-glucose transport via ABC system, EC 3.6.3.17
   ATP [cytosol] + H2O [cytosol] + D-Glucose [extracellular space] => ADP [cytosol] + D-Glucose [cytosol] + H+ [cytosol] + Phosphate [cytosol]
   Genes: WP_091440227.1 and WP_091440229.1 and WP_091446672.1

21. D gluconate transport via proton symport
   H+ [extracellular space] + D Gluconate [extracellular space] => H+ [cytosol] + D Gluconate [cytosol]

22. L-glutamine transport via ABC system, EC 3.6.3.21
   ATP [cytosol] + H2O [cytosol] + L-Glutamine [extracellular space] => ADP [cytosol] + L-Glutamine [cytosol] + H+ [cytosol] + Phosphate [cytosol]
   Genes: WP_091435617.1 and WP_091435618.1 and WP_091435619.1 and WP_091435620.1

23. L-glutamate transport via ABC system, EC 3.6.3.21
   ATP [cytosol] + H2O [cytosol] + L-Glutamate [extracellular space] => ADP [cytosol] + L-Glutamate [cytosol] + H+ [cytosol] + Phosphate [cytosol]
   Genes: WP_091436653.1 and WP_091447242.1

24. L glutamate transport via proton symport  reversible
   L-Glutamate [extracellular space] + H+ [extracellular space] <=> L-Glutamate [cytosol] + H+ [cytosol]
   Genes: WP_091435540.1

25. Glucan transport via ATP transporter
   ATP [cytosol] + H2O [cytosol] + Beta-1,3/1,4-glucan (Barley, n=6, Glc beta1->3,4 Glc) [extracellular space] => ADP [cytosol] + H+ [cytosol] + Phosphate [cytosol] + Beta-1,3/1,4-glucan (Barley, n=6, Glc beta1->3,4 Glc) [cytosol]

26. Glucan transport via ATP transporter
   ATP [cytosol] + H2O [cytosol] + Beta-1,3/1,4-glucan (Barley, n=4, Glc beta1->3,4 Glc) [extracellular space] => ADP [cytosol] + H+ [cytosol] + Phosphate [cytosol] + Beta-1,3/1,4-glucan (Barley, n=4, Glc beta1->3,4 Glc) [cytosol]

27. Na+/glutamate symport
   L-Glutamate [extracellular space] + Sodium [extracellular space] => L-Glutamate [cytosol] + Sodium [cytosol]
   Genes: WP_091435540.1

28. Glycine betaine transport via proton symport, reversible
   Glycine betaine [extracellular space] + H+ [extracellular space] <=> Glycine betaine [cytosol] + H+ [cytosol]
   Genes: WP_091442231.1

29. Sn-Glycerol 3-phosphate transport via ABC system, EC 3.6.3.20
   ATP [cytosol] + H2O [cytosol] + Glycerol 3-phosphate [extracellular space] => ADP [cytosol] + Glycerol 3-phosphate [cytosol] + H+ [cytosol] + Phosphate [cytosol]
   Genes: WP_091436884.1 and WP_091445825.1 and WP_091446092.1 and WP_091446373.1

30. Hexadecanoate transport via proton symport
   H+ [periplasm] + Hexadecanoate (n-C16:0) [periplasm] => H+ [cytosol] + Hexadecanoate (n-C16:0) [cytosol]
   Genes: WP_091443010.1

31. Hexanesulfonate transport via ABC system
   ATP [cytosol] + H2O [cytosol] + Hexanesulfonate [extracellular space] => ADP [cytosol] + H+ [cytosol] + Phosphate [cytosol] + Hexanesulfonate [cytosol]

32. Mercury transport
   Hg2+ [extracellular space] <=> Hg2+ [cytosol]
   Genes: WP_091433809.1

33. L histidine reversible transport via proton symport
   H+ [extracellular space] + L-Histidine [extracellular space] <=> H+ [cytosol] + L-Histidine [cytosol]
   Genes: WP_091444807.1

34. Isethionate transport via ABC system
   ATP [cytosol] + H2O [cytosol] + Isethionate [extracellular space] => ADP [cytosol] + H+ [cytosol] + Phosphate [cytosol] + Isethionate [cytosol]

35. Lactose transport via ABC system (import)
   ATP [cytosol] + H2O [cytosol] + Lactose [extracellular space] => ADP [cytosol] + H+ [cytosol] + Lactose [cytosol] + Phosphate [cytosol]
   Genes: WP_091438758.1 and WP_091438763.1 and WP_091446527.1

36. Laminoribiose transport via ABC-transporter
   ATP [cytosol] + H2O [cytosol] + Laminaribiose [extracellular space] => ADP [cytosol] + H+ [cytosol] + Phosphate [cytosol] + Laminaribiose [cytosol]

37. L lysine transport out via proton antiport reversible
   L-Lysine [cytosol] + H+ [extracellular space] => H+ [cytosol] + L-Lysine [extracellular space]
   Genes: WP_091435605.1

38. Maltose transport via ABC system, EC 3.6.3.19
   ATP [cytosol] + H2O [cytosol] + Maltose [extracellular space] => ADP [cytosol] + H+ [cytosol] + Maltose [cytosol] + Phosphate [cytosol]
   Genes: WP_091440227.1 and WP_091440229.1 and WP_091446672.1

39. MALTHPabc
   ATP [cytosol] + H2O [cytosol] + Maltoheptaose [extracellular space] => ADP [cytosol] + H+ [cytosol] + Maltoheptaose [cytosol] + Phosphate [cytosol]
   Genes: WP_091440227.1 and WP_091440229.1 and WP_091446672.1

40. Mannotetraose transport via ABC transporter
   ATP [cytosol] + H2O [cytosol] + Mannotetraose [extracellular space] => ADP [cytosol] + H+ [cytosol] + Phosphate [cytosol] + Mannotetraose [cytosol]

41. L-methionine transport via ABC system
   ATP [cytosol] + H2O [cytosol] + L-Methionine [extracellular space] => ADP [cytosol] + H+ [cytosol] + L-Methionine [cytosol] + Phosphate [cytosol]
   Genes: (WP_091434961.1 and WP_091444776.1 and WP_091444779.1) or (WP_091444773.1 and WP_091444776.1 and WP_091444779.1)

42. Magnesium transport in/out via permease (no H+)
   Magnesium [extracellular space] => Magnesium [cytosol]
   Genes: WP_091433872.1 or WP_091445912.1 or WP_091447373.1

43. Manganese transport in via proton symport
   H+ [extracellular space] + Mn2+ [extracellular space] => H+ [cytosol] + Mn2+ [cytosol]
   Genes: WP_091436705.1

44. Sodium proton antiporter (H:NA is 2)
   Sodium [cytosol] + 2 H+ [extracellular space] => 2 H+ [cytosol] + Sodium [extracellular space]
   Genes: WP_091438557.1

45. Nitrate transport in via proton symport
   H+ [extracellular space] + Nitrate [extracellular space] => H+ [cytosol] + Nitrate [cytosol]

46. O-antigen unit (O5) translocase
   H+ [periplasm] + Undecaprenyl diphosphate galactose-rhamnose-mannose-abequose-acetyl [cytosol] => H+ [cytosol] + Undecaprenyl diphosphate galactose-rhamnose-mannose-abequose-acetyl [periplasm]

47. O-antigen unit (O5) translocase
   Undecaprenyl diphosphate galactose-rhamnose-mannose-abequose-acetyl [periplasm] => Undecaprenyl diphosphate galactose-rhamnose-mannose-abequose-acetyl [extracellular space]

48. Pdima translocase
   Phthiocerol dimycocerosate A (Mtb) [cytosol] => Phthiocerol dimycocerosate A (Mtb) [extracellular space]

49. PHDCAt
   Phenol palmitic acid [extracellular space] <=> Phenol palmitic acid [cytosol]

50. Phosphate transport via ABC system, EC 3.6.3.27
   ATP [cytosol] + H2O [cytosol] + Phosphate [extracellular space] => ADP [cytosol] + H+ [cytosol] + 2 Phosphate [cytosol]
   Genes: WP_091444600.1

51. Ppdima translocase
   Phenol phthiocerol dimycocerosate (Mtb) [cytosol] => Phenol phthiocerol dimycocerosate (Mtb) [extracellular space]

52. D-ribose transport via ABC system, EC 3.6.3.17
   ATP [cytosol] + H2O [cytosol] + D-Ribose [extracellular space] => ADP [cytosol] + H+ [cytosol] + Phosphate [cytosol] + D-Ribose [cytosol]
   Genes: (WP_091440227.1 and WP_091440229.1 and WP_091446672.1) or (WP_091437843.1 and WP_091437846.1 and WP_091437849.1 and WP_091437852.1)

53. Nicotinamide riboside transport into periplasm
   N Ribosylnicotinamide C11H15N2O5 [extracellular space] => N Ribosylnicotinamide C11H15N2O5 [periplasm]

54. Nicotinamide riboside transport
   N Ribosylnicotinamide C11H15N2O5 [periplasm] => N Ribosylnicotinamide C11H15N2O5 [cytosol]
   Genes: WP_091436649.1

55. Sulfate transport in via proton symport
   H+ [extracellular space] + Sulfate [extracellular space] => H+ [cytosol] + Sulfate [cytosol]
   Genes: WP_091440333.1 or WP_091446587.1

56. Spermidine transport in via proton symport
   H+ [periplasm] + Spermidine [periplasm] => H+ [cytosol] + Spermidine [cytosol]

57. Sulfur diffusion
   Sulfur [extracellular space] <=> Sulfur [cytosol]
   Genes: none (spontaneous)

58. Sulfoacetate transport via ABC system
   ATP [cytosol] + H2O [cytosol] + Sulfoacetate [extracellular space] => ADP [cytosol] + H+ [cytosol] + Phosphate [cytosol] + Sulfoacetate [cytosol]

59. Taurine transport via ABC system, EC 3.6.3.36
   ATP [cytosol] + H2O [cytosol] + Taurine [extracellular space] => ADP [cytosol] + H+ [cytosol] + Phosphate [cytosol] + Taurine [cytosol]
   Genes: WP_091436989.1 and WP_091436992.1 and WP_091436995.1

60. L threonine reversible transport via proton symport
   H+ [extracellular space] + L-Threonine [extracellular space] <=> H+ [cytosol] + L-Threonine [cytosol]
   Genes: WP_091440626.1

61. Trehalose  transport via ABC system
   ATP [cytosol] + H2O [cytosol] + Trehalose [extracellular space] => ADP [cytosol] + H+ [cytosol] + Phosphate [cytosol] + Trehalose [cytosol]
   Genes: WP_091440227.1 and WP_091440229.1 and WP_091446672.1

62. Uracil transport in via proton symport
   H+ [extracellular space] + Uracil [extracellular space] => H+ [cytosol] + Uracil [cytosol]
   Genes: WP_091436115.1

63. Urate permease
   H+ [extracellular space] + Urate [extracellular space] <=> H+ [cytosol] + Urate [cytosol]

64. Xylotriose ABC transport
   ATP [cytosol] + H2O [cytosol] + Xylotriose [extracellular space] => ADP [cytosol] + H+ [cytosol] + Phosphate [cytosol] + Xylotriose [cytosol]

65. D-xylose transport via ABC system
   ATP [cytosol] + H2O [cytosol] + D-Xylose [extracellular space] => ADP [cytosol] + H+ [cytosol] + Phosphate [cytosol] + D-Xylose [cytosol]
   Genes: (WP_091439664.1 and WP_091439668.1 and WP_091443784.1) or (WP_091440227.1 and WP_091440229.1 and WP_091446672.1)

66. Oligo-xylan ABC transport
   ATP [cytosol] + H2O [cytosol] + Xylan (4 backbone units, 1 glcur side chain) [extracellular space] => ADP [cytosol] + H+ [cytosol] + Phosphate [cytosol] + Xylan (4 backbone units, 1 glcur side chain) [cytosol]

67. Xylobiose ABC transport
   ATP [cytosol] + H2O [cytosol] + Xylobiose [extracellular space] => ADP [cytosol] + H+ [cytosol] + Phosphate [cytosol] + Xylobiose [cytosol]

68. Cadminum transport out via antiport
   Cadmium [cytosol] + H+ [extracellular space] + Potassium [extracellular space] => H+ [cytosol] + Potassium [cytosol] + Cadmium [extracellular space]
   Genes: WP_091441730.1

69. NAKtr
   Potassium [cytosol] + Sodium [extracellular space] => Sodium [cytosol] + Potassium [extracellular space]
   Genes: WP_091432861.1

70. Potassium ABC transporter, EC 3.6.3.12
   ATP [cytosol] + H2O [cytosol] + Potassium [extracellular space] => ADP [cytosol] + H+ [cytosol] + Potassium [cytosol] + Phosphate [cytosol]
   Genes: WP_091440034.1 and WP_091440037.1 and WP_091446656.1

71. Zinc transport out via antiport
   Zinc [cytosol] + H+ [extracellular space] + Potassium [extracellular space] => H+ [cytosol] + Potassium [cytosol] + Zinc [extracellular space]
   Genes: WP_091441730.1

72. Zinc transport via ABC system, EC 3.6.3.5
   ATP [cytosol] + H2O [cytosol] + Zinc [extracellular space] => ADP [cytosol] + H+ [cytosol] + Phosphate [cytosol] + Zinc [cytosol]
   Genes: WP_091442295.1 and WP_091442634.1 and WP_091447076.1

73. Copper transport via ABC system, EC 3.6.3.4
   ATP [cytosol] + H2O [cytosol] + Cu2+ [extracellular space] => ADP [cytosol] + Cu2+ [cytosol] + H+ [cytosol] + Phosphate [cytosol]
   Genes: WP_091433812.1

74. Copper export via ATPase, EC 3.6.3.4
   ATP [cytosol] + Cu2+ [cytosol] + H2O [cytosol] => ADP [cytosol] + H+ [cytosol] + Phosphate [cytosol] + Cu2+ [extracellular space]
   Genes: WP_091433812.1 or WP_091435189.1

Subsystem: Transport